A KEGG organism pathway
Organism: Montipora capricornis (leaf plate montipora) (Eukaryotes > Animals > other Eumetazoa > Cnidarians)
Genes are placed on KEGG's reference pathway by orthology. The organism may not use every step.
Only part of this genome's gene assignments is listed here.

Reactions
Ammonia => Carbamoyl phosphate. 2 ATP + Ammonia + CO2 + H2O <=> 2 ADP + Orthophosphate + Carbamoyl phosphate (R00149, EC 6.3.4.16). Catalysed by carbamoyl-phosphate synthase (ammonia): 138049324.
Ammonia => L-Glutamine. ATP + L-Glutamate + Ammonia <=> ADP + Orthophosphate + L-Glutamine (R00253, EC 6.3.1.2). Catalysed by glutamine synthetase: 138024935.
L-Glutamate <=> Ammonia. L-Glutamate + NAD+ + H2O <=> 2-Oxoglutarate + Ammonia + NADH + H+ (R00243, EC 1.4.1.3). Catalysed by glutamate dehydrogenase (NAD(P)+): 138042858.
L-Glutamate <=> Ammonia. L-Glutamate + NADP+ + H2O <=> 2-Oxoglutarate + Ammonia + NADPH + H+ (R00248, EC 1.4.1.3, 1.4.1.4). Catalysed by glutamate dehydrogenase (NAD(P)+): 138042858; glutamate dehydrogenase (NADP+): 138014045, 138015101, 138059430.
L-Glutamine => L-Glutamate. 2 L-Glutamate + NAD+ <=> L-Glutamine + 2-Oxoglutarate + NADH + H+ (R00093, EC 1.4.1.14). Catalysed by glutamate synthase (NADH): 138052646.
CO2 => HCO3-. HCO3- + H+ <=> CO2 + H2O (R10092, EC 4.2.1.1). Catalysed by carbonic anhydrase: 138029068; carbonic anhydrase 2: 138016293, 138042732, 138044967; carbonic anhydrase 4: 138047106.

Name of this pathway: Nitrogen metabolism - Montipora capricornis (leaf plate montipora)
KEGG pathway mcaz00910
Class: Metabolism > Energy metabolism
